MapMan bin: RNA biosynthesis > transcriptional regulation > Homeobox  transcription factor superfamily > transcription factor (KNOX)
Species: Lotus japonicus
Database: MapMan bin assignment (PLAZA 5.0)
Identifier: 15.5.3.4
Parent bin: RNA biosynthesis > transcriptional regulation > Homeobox  transcription factor superfamily

Genes assigned to this bin (10):
Lj2g0015468 Lj4g0001811 Lj5g0001279 Lj1g0023269 Lj2g0005522 Lj5g0012934 Lj6g0027145 LjContig00564g0013607 Lj4g0025820 Lj6g0027679
